Organism: Physcomitrium patens
Source: MapMan bin assignment (MapMan 3, cosmoss V1.6)

Genes assigned to this bin (4):
Pp1s289_19V6.1, Pp1s31_31V6.1, Pp1s74_36V6.1, Pp1s130_70V6.1

MapMan bin: lipid metabolism > ''exotics'' (steroids, squalene etc) > methylsterol monooxygenase
Identifier: 11.8.2
Parent bin: lipid metabolism > ''exotics'' (steroids, squalene etc)
